A KEGG organism pathway
Organism: Epinephelus lanceolatus (giant grouper) (Eukaryotes > Animals > Fishes > other Teleostei)
Genes are placed on KEGG's reference pathway by orthology. The organism may not use every step.

Reaction sequence 1:
(1) L-Glutamate => gamma-L-Glutamyl-L-cysteine. ATP + L-Glutamate + L-Cysteine <=> ADP + Orthophosphate + gamma-L-Glutamyl-L-cysteine (R00894, EC 6.3.2.2). Catalysed by glutamate---cysteine ligase catalytic subunit: gclc (117248483); glutamate---cysteine ligase regulatory subunit: gclm (117253909).
(2) gamma-L-Glutamyl-L-cysteine => Glutathione. ATP + gamma-L-Glutamyl-L-cysteine + Glycine <=> ADP + Orthophosphate + Glutathione (R00497, EC 6.3.2.3). Catalysed by glutathione synthase: 117257845, 117258748.

Further reactions:
gamma-L-Glutamyl-L-cysteine => L-Cysteine + 5-Oxoproline. gamma-L-Glutamyl-L-cysteine <=> 5-Oxoproline + L-Cysteine (R02743, EC 4.3.2.9). Catalysed by gamma-glutamylcyclotransferase: ggcta (117263598), ggctb (117264499).
5-Oxoproline => L-Glutamate. ATP + 5-Oxoproline + 2 H2O <=> ADP + Orthophosphate + L-Glutamate (R00251, EC 3.5.2.9). Catalysed by 5-oxoprolinase (ATP-hydrolysing): oplah (117264802).
NADPH + Glutathione disulfide => NADP+ + Glutathione. 2 Glutathione + NADP+ <=> Glutathione disulfide + NADPH + H+ (R00115, EC 1.8.1.7). Catalysed by glutathione reductase (NADPH): gsr (117261197).
Glutathione => Glutathione disulfide. Hydrogen peroxide + 2 Glutathione <=> Glutathione disulfide + 2 H2O (R00274, EC 1.11.1.9). Catalysed by glutathione peroxidase: gpx9 (117247488), gpx8 (117252262), gpx7 (117253661), gpx1a (117256420), gpx1b (117256713), gpx3 (117261004), gpx2 (117267350).
Glutathione => Cys-Gly + L-Glutamate. Glutathione + H2O <=> Cys-Gly + L-Glutamate (R00494, EC 3.4.19.13). Catalysed by gamma-glutamyltranspeptidase / glutathione hydrolase: 117253598, 117257446, ggt7 (117258759); gamma-glutamyltranspeptidase / glutathione hydrolase / leukotriene-C4 hydrolase: ggt5a (117252225), ggt1a (117252495), ggt1b (117270029), ggt5b (117270056).
Cys-Gly => Glycine + L-Cysteine. Cys-Gly + H2O <=> L-Cysteine + Glycine (R00899, EC 3.4.11.1, 3.4.11.2). Catalysed by leucyl aminopeptidase: 117252952; aminopeptidase N: 117257196, 117260030, 117260903, 117261603, 117262297, anpeplb (117262368); cytosol aminopeptidase: lap3 (117254986).
Glutathione + L-Amino acid => (5-L-Glutamyl)-L-amino acid + Cys-Gly. Glutathione + L-Amino acid <=> Cys-Gly + (5-L-Glutamyl)-L-amino acid (R01262, EC 2.3.2.2). Catalysed by gamma-glutamyltranspeptidase / glutathione hydrolase: 117253598, 117257446, ggt7; gamma-glutamyltranspeptidase / glutathione hydrolase / leukotriene-C4 hydrolase: ggt5a, ggt1a, ggt1b, ggt5b.
(5-L-Glutamyl)-L-amino acid <=> 5-Oxoproline + L-Amino acid (R03749, EC 4.3.2.9). Catalysed by gamma-glutamylcyclotransferase: ggcta, ggctb.
Glutathione => Glutathione disulfide. Insulin + 2 Glutathione <=> Reduced insulin + Glutathione disulfide (R02824, EC 1.8.4.2). Catalysed by protein-disulfide reductase (glutathione): txndc12 (117271844).
Glutathione => Glutathione disulfide. Lipid hydroperoxide + 2 Glutathione <=> Lipid + Glutathione disulfide + 2 H2O (R03167, EC 1.11.1.12). Catalysed by phospholipid-hydroperoxide glutathione peroxidase: gpx4a (117254152), 117272200.
RX + Glutathione => R-S-Glutathione. RX + Glutathione <=> Halide + R-S-Glutathione (R03522, EC 2.5.1.18). Catalysed by glutathione S-transferase: 117248013, 117248028, 117248550, 117248774, 117249424, gstt2 (117252168), gstt1a (117253230), gstt1b (117255713), 117258765, mgst2 (117261476), 117263708, 117263709, 117263710, mgst3b (117266882), mgst3a (117271687); glutathione S-transferase kappa 1: 117266307; glutathione transferase: lancl1 (117254661).
R-S-Glutathione => R-S-Cysteinylglycine + L-Glutamate. R-S-Glutathione + H2O <=> R-S-Cysteinylglycine + L-Glutamate (R03916, EC 2.3.2.2). Catalysed by gamma-glutamyltranspeptidase / glutathione hydrolase: 117253598, 117257446, ggt7; gamma-glutamyltranspeptidase / glutathione hydrolase / leukotriene-C4 hydrolase: ggt5a, ggt1a, ggt1b, ggt5b.
R-S-Cysteinylglycine => S-Substituted L-cysteine + Glycine. R-S-Cysteinylglycine + H2O <=> S-Substituted L-cysteine + Glycine (R04951, EC 3.4.11.1, 3.4.11.2). Catalysed by leucyl aminopeptidase: 117252952; aminopeptidase N: 117257196, 117260030, 117260903, 117261603, 117262297, anpeplb; cytosol aminopeptidase: lap3.
S-Substituted L-cysteine + Acetyl-CoA => S-Substituted N-acetyl-L-cysteine. Acetyl-CoA + S-Substituted L-cysteine <=> CoA + S-Substituted N-acetyl-L-cysteine (R04950, EC 2.3.1.80). Catalysed by N-acetyltransferase 8: 117256715, 117258832, 117266763.
Glutathione => Glutathione disulfide. Protein dithiol + Glutathione disulfide <=> Protein disulfide + 2 Glutathione (R03915, EC 1.8.4.2). Catalysed by protein-disulfide reductase (glutathione): txndc12.
Glutathione <=> Cys-Gly + 5-Oxoproline (R11861, EC 4.3.2.7). Catalysed by glutathione-specific gamma-glutamylcyclotransferase: chac2 (117247127), 117266898, chac1 (117270409).
Glutathione => Glutathione disulfide. 2 Glutathione + ROOH <=> Glutathione disulfide + H2O + ROH (R12578, EC 1.11.1.27). Catalysed by peroxiredoxin 6: prdx6 (117253546), 117272300.
Spermidine => Spermine. S-Adenosylmethioninamine + Spermidine <=> 5'-Methylthioadenosine + Spermine (R02869, EC 2.5.1.22). Catalysed by spermine synthase: sms (117261145).
Tryparedoxin => Tryparedoxin disulfide. 2'-Deoxyribonucleoside diphosphate + Tryparedoxin disulfide + H2O <=> Ribonucleoside diphosphate + Tryparedoxin (R08363, EC 1.17.4.1). Catalysed by ribonucleoside-diphosphate reductase subunit M1: 117260284, 117262622; ribonucleoside-diphosphate reductase subunit M2: rrm2b (117263217), 117270443, 117270737.
Trypanothione => Trypanothione disulfide. 2'-Deoxyribonucleoside diphosphate + Trypanothione disulfide + H2O <=> Ribonucleoside diphosphate + Trypanothione (R08364, EC 1.17.4.1). Catalysed by ribonucleoside-diphosphate reductase subunit M1: 117260284, 117262622; ribonucleoside-diphosphate reductase subunit M2: rrm2b, 117270443, 117270737.
NADP+ => NADPH. Isocitrate + NADP+ <=> 2-Oxoglutarate + CO2 + NADPH + H+ (R00267, EC 1.1.1.42). Catalysed by isocitrate dehydrogenase: idh1 (117251837), 117257268, idh2 (117262710).
NADP+ => NADPH. 6-Phospho-D-gluconate + NADP+ <=> D-Ribulose 5-phosphate + CO2 + NADPH + H+ (R01528, EC 1.1.1.44). Catalysed by 6-phosphogluconate dehydrogenase: pgd (117258190).
NADP+ => NADPH. beta-D-Glucose 6-phosphate + NADP+ <=> D-Glucono-1,5-lactone 6-phosphate + NADPH + H+ (R02736, EC 1.1.1.363, 1.1.1.49). Catalysed by glucose-6-phosphate 1-dehydrogenase: 117258525, g6pd (117258731).
Putrescine => Spermidine. S-Adenosylmethioninamine + Putrescine <=> 5'-Methylthioadenosine + Spermidine (R01920, EC 2.5.1.16). Catalysed by spermidine synthase: srm (117257742).
Cadaverine => Aminopropylcadaverine. S-Adenosylmethioninamine + Cadaverine <=> 5'-Methylthioadenosine + Aminopropylcadaverine (R08359, EC 2.5.1.16). Catalysed by spermidine synthase: srm.

The pathway described above: Glutathione metabolism - Epinephelus lanceolatus (giant grouper)
KEGG pathway ely00480
Class: Metabolism > Metabolism of other amino acids

Modules complete in this genome:
Glutathione biosynthesis, glutamate => glutathione (M00118)
